Tetrahydrofolate biosynthesis in Plasmodium cynomolgi

Class: Cofactor biosynthesis. Proteins placed by automatic annotation (unreviewed entries).

Sub-pathway: 5,6,7,8-tetrahydrofolate from 7,8-dihydrofolate
Step 1 of 1: thymidylate synthase (EC 2.1.1.45). Genes: DHFR (Q5EXQ5)
  dUMP + (6R)-5,10-methylene-5,6,7,8-tetrahydrofolate = 7,8-dihydrofolate + dTMP [RHEA:12104]
Step 1 of 1: dihydrofolate reductase (EC 1.5.1.3); thymidylate synthase (EC 2.1.1.45). Genes: dhfr-ts (U3M190)
  (6S)-5,6,7,8-tetrahydrofolate + NADP(+) = 7,8-dihydrofolate + NADPH + H(+) [RHEA:15009]
  dUMP + (6R)-5,10-methylene-5,6,7,8-tetrahydrofolate = 7,8-dihydrofolate + dTMP [RHEA:12104]
